Isoprenoid biosynthesis in Erythrobacter litoralis HTCC2594

Genome GCF_000013005.1 (Alphaproteobacteria); 10 of 18 orthologous groups present.

- GlpA, Glycerol-3-phosphate dehydrogenase (COG0578; EC 1.1.5.3): EL2594_RS03460 (WP_011413670.1, 497 aa)
  a quinone + sn-glycerol 3-phosphate = dihydroxyacetone phosphate + a quinol
- GpsA, Glycerol-3-phosphate dehydrogenase (COG0240; EC 1.1.1.94): EL2594_RS09050 (WP_011414753.1, 330 aa)
  (1) sn-glycerol 3-phosphate + NAD(+) = dihydroxyacetone phosphate + NADH + H(+). (2) sn-glycerol 3-phosphate + NADP(+) = dihydroxyacetone phosphate + NADPH + H(+)
- LldD, Isopentenyl-diphosphate delta-isomerase (COG1304; EC 5.3.3.2): EL2594_RS05435 (WP_011414026.1, 384 aa)
  isopentenyl diphosphate = dimethylallyl diphosphate
- Dxr, 1-deoxy-D-xylulose 5-phosphate reductoisomerase (COG0743; EC 1.1.1.267): EL2594_RS03770 (WP_011413729.1, 384 aa)
  2-C-methyl-D-erythritol 4-phosphate + NADP(+) = 1-deoxy-D-xylulose 5-phosphate + NADPH + H(+)
- IspA, Geranylgeranyl pyrophosphate synthase (COG0142; EC 2.5.1.10): EL2594_RS03625 (WP_011413701.1, 340 aa), EL2594_RS05520 (WP_041685708.1, 302 aa)
  isopentenyl diphosphate + (2E)-geranyl diphosphate = (2E,6E)-farnesyl diphosphate + diphosphate
- IspD, 2-C-methyl-D-erythritol 4-phosphate cytidylyltransferase (COG1211; EC 2.7.7.60): EL2594_RS06230 (WP_011414186.1, 386 aa)
  2-C-methyl-D-erythritol 4-phosphate + CTP + H(+) = 4-CDP-2-C-methyl-D-erythritol + diphosphate
- IspE, 4-diphosphocytidyl-2-C-methyl-D-erythritol 2-phosphate synthase (COG1947; EC 2.7.1.148): EL2594_RS06845 (WP_011414312.1, 273 aa)
  4-CDP-2-C-methyl-D-erythritol + ATP = 4-CDP-2-C-methyl-D-erythritol 2-phosphate + ADP + H(+)
- IspF, 2-C-methyl-D-erythritol 2,4-cyclodiphosphate synthase (COG0245; EC 4.6.1.12): EL2594_RS06230 (WP_011414186.1, 386 aa)
  4-CDP-2-C-methyl-D-erythritol 2-phosphate = 2-C-methyl-D-erythritol 2,4-cyclic diphosphate + CMP
- IspG, 4-hydroxy-3-methylbut-2-enyl diphosphate synthase IspG/GcpE (COG0821; EC 1.17.7.1;EC 1.17.7.3): EL2594_RS10245 (WP_011414992.1, 380 aa)
  (2E)-4-hydroxy-3-methylbut-2-enyl diphosphate + 2 oxidized [2Fe-2S]-[ferredoxin] + H2O = 2-C-methyl-D-erythritol 2,4-cyclic diphosphate + 2 reduced [2Fe-2S]-[ferredoxin] + H(+); (2E)-4-hydroxy-3-methylbut-2-enyl diphosphate + oxidized [flavodoxin] + H2O + 2 H(+) = 2-C-methyl-D-erythritol 2,4-cyclic diphosphate + reduced [flavodoxin]
- IspH, 4-Hydroxy-3-methylbut-2-enyl diphosphate reductase IspH (COG0761; EC 1.17.7.4): EL2594_RS01545 (WP_011413280.1, 325 aa)
  (1) isopentenyl diphosphate + 2 oxidized [2Fe-2S]-[ferredoxin] + H2O = (2E)-4-hydroxy-3-methylbut-2-enyl diphosphate + 2 reduced [2Fe-2S]-[ferredoxin] + 2 H(+). (2) dimethylallyl diphosphate + 2 oxidized [2Fe-2S]-[ferredoxin] + H2O = (2E)-4-hydroxy-3-methylbut-2-enyl diphosphate + 2 reduced [2Fe-2S]-[ferredoxin] + 2 H(+)
Not found in this genome: DAK1 (COG2376), GldA (COG0371), PksG (COG3425), HMG1 (COG1257), ERG12 (COG1577), ERG8 (COG3890), MVD1 (COG3407), Idi (COG1443)
